IMP biosynthesis via salvage pathway in Rouxiella badensis

Class: Purine metabolism. Proteins placed by automatic annotation (unreviewed entries).

Sub-pathway: IMP from hypoxanthine
Step 1 of 1: hypoxanthine phosphoribosyltransferase (EC 2.4.2.8). Genes: BS640_02030 (A0A1X0WKG9)
  GMP + diphosphate = guanine + 5-phospho-alpha-D-ribose 1-diphosphate [RHEA:25424]
  IMP + diphosphate = hypoxanthine + 5-phospho-alpha-D-ribose 1-diphosphate [RHEA:17973]

Sub-pathway: IMP from inosine
Step 1 of 1: inosine kinase (EC 2.7.1.73). Genes: gsk (BS640_03545, A0A1X0WJ61)
  inosine + ATP = IMP + ADP + H(+) [RHEA:21140]
  guanosine + ATP = GMP + ADP + H(+) [RHEA:27710]
